brassinosteroid biosynthesis I

Organism: Boechera stricta
Source: BstrictaCyc enzyme list, placed on PMN pathways by enzyme name (computationally predicted pathway/genome database)

Identifier: PWY-699
Synonyms: brassinosteroid biosynthesis - early and late C-6 oxidation pathways
Pathway class: Brassinosteroid Biosynthesis
Evidence in the reference record: experimental
References: PMID 11746219, 10982435, 11268216, 9865154, 14502988, 17138693

Summary (from the reference record of this pathway):
Brassinosteroids are steroidal hormones that regulate the growth and development of plants. Brassinosteroids are C27, C28 and C29 steroids depending on their C-24 alkyl substituents. More than 50 free, naturally occurring brassinosteroids have been identified in plants, of which brassinolide (BL) is the most biologically active C28, and together with its C28 congeners, is distributed widely in the plant kingdom [PMID 15012241]. The biosynthesis pathway of brassinolide was initially elucidated using cultured Catharanthus roseus cells. Extensive metabolic studies suggested parallel-branched brassinolide pathways, namely the early and late C-6 oxidation pathways [PMID 14502988]. It has proposed that the late C-6 oxidation pathway plays a predominant role in the light, whereas the early C-6 oxidation pathway is dominant in the dark [PMID 10982435]. Recent studies suggest that there is a crosstalk between these parallel pathways, implying that they are not totally autonomous. The operation of an early C-22 oxidation branch of the brassinosteroid biosynthetic pathway has also been demonstrated (see brassinosteroid biosynthesis II) [PMID 12376657]. Thus, brassinosteroid biosynthesis pathways are highly networked. The identification of Arabidopsis mutants defective in enzymes of the various branches of the brassinosteroids biosynthesis pathway has been instrumental in the elucidation of the many steps of the biosynthesis of those compounds. Those mutants often display a dwarf phenotype. Although the current evidence indicates that both the early and late C-6 oxidation pathways are common in the plant kingdom, as seen in plants such as rice, pea and zinnia [PMID 11161013, 12223591, 12445121], it appears that in tomato and tobacco the late C-6 oxidation pathway is predominant as endogenous brassinosteroids of these species comprise only members of this branch [PMID 11551544, 10631252, 9990098]. A putative brassinosteroid receptor has been described: BRI1 [PMID 11268216]. Although many of the genes encoding brassinosteroid biosynthetic enzymes have been cloned using brassinosteroid biosynthetic mutants, with the exception of the enzymes encoded by DWF4 and DET2, few have been expressed and purified.

Reaction steps:
1. campesterol => campest-4-en-3β-ol (EC 5.3.3.1; RXN-709)
   no enzyme is linked to this step in the database
2. campest-4-en-3β-ol + NAD+ => campest-4-en-3-one + NADH + H+ (EC 1.1.1.357; RXN-710)
   no enzyme is linked to this step in the database
3. H+ + campest-4-en-3-one + NADPH => (5α)-campestan-3-one + NADP+ (EC 1.3.1; RXN-711)
   no enzyme is linked to this step in the database
4. (5α)-campestan-3-one + a reduced two electron carrier => campestanol + an oxidized electron carrier (EC 1.1; RXN-712)
   no enzyme is linked to this step in the database
5. H+ + campestanol + dioxygen + NADPH => 6-deoxocathasterone + H2O + NADP+ (EC 1.14.13; RXN-773)
   enzyme: campestanol hydroxylase, encoded by Bostr.6864s0181, Bostr.2902s0177
6. 6-deoxocathasterone + dioxygen + a reduced two electron carrier => 6-deoxoteasterone + H2O + an oxidized electron carrier (EC 1.14.99; RXN-774)
   enzyme: 6-deoxocathasterone hydroxylase, encoded by Bostr.13129s0402
7. 6-deoxoteasterone + an oxidized electron carrier => 3-dehydro-6-deoxoteasterone + a reduced two electron carrier (EC 1.1; RXN-775)
   no enzyme is linked to this step in the database
8. 3-dehydro-6-deoxoteasterone + a reduced two electron carrier => 6-deoxotyphasterol + an oxidized electron carrier (EC 1.1; RXN-776)
   no enzyme is linked to this step in the database
9. 6-deoxotyphasterol + dioxygen + a reduced [NADPH-hemoprotein reductase] => 6-deoxocastasterone + H2O + an oxidized [NADPH-hemoprotein reductase] (EC 1.14.14; RXN-777)
   enzyme: 6-deoxotyphasterol C-23 hydroxylase, encoded by Bostr.7867s1496, Bostr.3640s0169
10. 6-deoxocastasterone + dioxygen + NADPH + H+ => 6α-hydroxy-castasterone + H2O + NADP+ (EC 1.14.13; RXN-778)
   no enzyme is linked to this step in the database
11. 6α-hydroxy-castasterone + NADP+ => castasterone + NADPH + H+ (EC 1.1.1; RXN-779)
   enzyme: castasterone synthase, encoded by Bostr.17775s0024, Bostr.0556s0616
12. 6-deoxotyphasterol + dioxygen + NADPH + H+ => 6-hydroxytyphasterol + H2O + NADP+ (EC 1.14.13; RXN-4241)
   no enzyme is linked to this step in the database
   follows step 8
13. 6-hydroxytyphasterol + NADP+ => typhasterol + NADPH + H+ (EC 1.1.1; RXN-16171)
   no enzyme is linked to this step in the database
14. 3-dehydro-6-deoxoteasterone + dioxygen + NADPH + H+ => 3-dehydro-6-hydroxyteasterone + H2O + NADP+ (EC 1.14.13; RXN-11535)
   no enzyme is linked to this step in the database
   follows step 7
15. 3-dehydro-6-hydroxyteasterone + NADP+ => 3-dehydroteasterone + NADPH + H+ (EC 1.1.1; RXN-16173)
   no enzyme is linked to this step in the database
16. 6-deoxoteasterone + dioxygen + NADPH + H+ => 6-hydroxyteasterone + H2O + NADP+ (EC 1.14.13; RXN-11536)
   no enzyme is linked to this step in the database
   follows step 6
17. 6-hydroxyteasterone + NADP+ => teasterone + NADPH + H+ (EC 1.1.1; RXN-16172)
   no enzyme is linked to this step in the database
18. campestanol + dioxygen + a reduced two electron carrier => (6α)-hydroxycampestanol + H2O + an oxidized electron carrier (EC 1.14.99; RXN-713)
   no enzyme is linked to this step in the database
   follows step 4
19. (6α)-hydroxycampestanol + an oxidized electron carrier => 6-oxocampestanol + a reduced two electron carrier (RXN-714)
   no enzyme is linked to this step in the database
20. H+ + 6-oxocampestanol + dioxygen + NADPH => cathasterone + H2O + NADP+ (EC 1.14.13; RXN-715)
   enzyme: 6-oxocampestanol hydroxylase, encoded by Bostr.6864s0181, Bostr.2902s0177
21. cathasterone + dioxygen + a reduced two electron carrier => teasterone + H2O + an oxidized electron carrier (EC 1.14.99; RXN-716)
   enzyme: cathasterone hydroxylase, encoded by Bostr.13129s0402
22. teasterone + an oxidized electron carrier => 3-dehydroteasterone + a reduced two electron carrier (RXN-717)
   no enzyme is linked to this step in the database
   follows step 17
23. 3-dehydroteasterone + a reduced two electron carrier => typhasterol + an oxidized electron carrier (RXN-718)
   no enzyme is linked to this step in the database
   follows step 15
24. typhasterol + dioxygen + a reduced two electron carrier => castasterone + H2O + an oxidized electron carrier (EC 1.14.99; RXN-719)
   enzyme: typhasterol C-23 hydroxylase, encoded by Bostr.7867s1496, Bostr.3640s0169
   follows step 13
25. H+ + castasterone + NADPH + dioxygen => brassinolide + NADP+ + H2O (EC 1.14.13; RXN-720)
   enzyme: brassinolide synthase, encoded by Bostr.0556s0616
   follows step 11

Genes (7): Bostr.6864s0181, Bostr.2902s0177, Bostr.13129s0402, Bostr.7867s1496, Bostr.3640s0169, Bostr.17775s0024, Bostr.0556s0616
